A KEGG organism pathway
Organism: Methylacidimicrobium sp. AP8 (Prokaryotes > Bacteria > Verrucomicrobiota > Methylacidimicrobium)
Derived from the reference map by orthology, which does not show that the pathway is active here.

[Reaction sequence 1]
Step 1: Acetyl-[acyl-carrier protein] + Malonyl-[acyl-carrier protein] => Acetoacetyl-[acp]. Acetyl-[acyl-carrier protein] + Malonyl-[acyl-carrier protein] <=> Acetoacetyl-[acp] + CO2 + Acyl-carrier protein (R04355, EC 2.3.1.179). Catalysed by 3-oxoacyl-[acyl-carrier-protein] synthase II: MTHMO_1128, fabF (MTHMO_0654).
Step 2: Acetoacetyl-[acp] <=> (3R)-3-Hydroxybutanoyl-[acyl-carrier protein]. (3R)-3-Hydroxybutanoyl-[acyl-carrier protein] + NADP+ <=> Acetoacetyl-[acp] + NADPH + H+ (R04533, EC 1.1.1.100). Catalysed by 3-oxoacyl-[acyl-carrier protein] reductase: MTHMO_1470, fabG (MTHMO_2344), fabG (MTHMO_0512), fabG (MTHMO_0656).
Step 3: (3R)-3-Hydroxybutanoyl-[acyl-carrier protein] <=> But-2-enoyl-[acyl-carrier protein]. (3R)-3-Hydroxybutanoyl-[acyl-carrier protein] <=> But-2-enoyl-[acyl-carrier protein] + H2O (R04428, EC 4.2.1.59). Catalysed by 3-hydroxyacyl-[acyl-carrier-protein] dehydratase: MTHMO_1854; UDP-3-O-[3-hydroxymyristoyl] N-acetylglucosamine deacetylase / 3-hydroxyacyl-[acyl-carrier-protein] dehydratase: fabZ (MTHMO_0278).
Step 4: But-2-enoyl-[acyl-carrier protein] <=> Butyryl-[acp]. Butyryl-[acp] + NAD+ <=> But-2-enoyl-[acyl-carrier protein] + NADH + H+ (R04429, EC 1.3.1.9). Catalysed by enoyl-[acyl-carrier protein] reductase I: fabI (MTHMO_1079). Alternatively: Butyryl-[acp] + NADP+ <=> But-2-enoyl-[acyl-carrier protein] + NADPH + H+ (R04430, EC 1.3.1.10). Catalysed by enoyl-[acyl-carrier protein] reductase I: fabI.
Step 5: Butyryl-[acp] + Malonyl-[acyl-carrier protein] => 3-Oxohexanoyl-[acp]. Butyryl-[acp] + Malonyl-[acyl-carrier protein] <=> 3-Oxohexanoyl-[acp] + CO2 + Acyl-carrier protein (R04952, EC 2.3.1.179). Catalysed by 3-oxoacyl-[acyl-carrier-protein] synthase II: MTHMO_1128, fabF.
Step 6: 3-Oxohexanoyl-[acp] <=> (3R)-3-Hydroxyhexanoyl-[acyl-carrier protein]. (3R)-3-Hydroxyhexanoyl-[acyl-carrier protein] + NADP+ <=> 3-Oxohexanoyl-[acp] + NADPH + H+ (R04953, EC 1.1.1.100). Catalysed by 3-oxoacyl-[acyl-carrier protein] reductase: MTHMO_1470, fabG.
Step 7: (3R)-3-Hydroxyhexanoyl-[acyl-carrier protein] <=> trans-Hex-2-enoyl-[acp]. (3R)-3-Hydroxyhexanoyl-[acyl-carrier protein] <=> trans-Hex-2-enoyl-[acp] + H2O (R04954, EC 4.2.1.59). Catalysed by 3-hydroxyacyl-[acyl-carrier-protein] dehydratase: MTHMO_1854; UDP-3-O-[3-hydroxymyristoyl] N-acetylglucosamine deacetylase / 3-hydroxyacyl-[acyl-carrier-protein] dehydratase: fabZ.
Step 8: trans-Hex-2-enoyl-[acp] <=> Hexanoyl-[acp]. Hexanoyl-[acp] + NAD+ <=> trans-Hex-2-enoyl-[acp] + NADH + H+ (R04955, EC 1.3.1.9). Catalysed by enoyl-[acyl-carrier protein] reductase I: fabI. Alternatively: Hexanoyl-[acp] + NADP+ <=> trans-Hex-2-enoyl-[acp] + NADPH + H+ (R04956, EC 1.3.1.10). Catalysed by enoyl-[acyl-carrier protein] reductase I: fabI.
Step 9: Hexanoyl-[acp] + Malonyl-[acyl-carrier protein] => 3-Oxooctanoyl-[acp]. Hexanoyl-[acp] + Malonyl-[acyl-carrier protein] <=> 3-Oxooctanoyl-[acp] + CO2 + Acyl-carrier protein (R04957, EC 2.3.1.179). Catalysed by 3-oxoacyl-[acyl-carrier-protein] synthase II: MTHMO_1128, fabF.
Step 10: 3-Oxooctanoyl-[acp] <=> (3R)-3-Hydroxyoctanoyl-[acyl-carrier protein]. (3R)-3-Hydroxyoctanoyl-[acyl-carrier protein] + NADP+ <=> 3-Oxooctanoyl-[acp] + NADPH + H+ (R04536, EC 1.1.1.100). Catalysed by 3-oxoacyl-[acyl-carrier protein] reductase: MTHMO_1470, fabG.
Step 11: (3R)-3-Hydroxyoctanoyl-[acyl-carrier protein] <=> trans-Oct-2-enoyl-[acp]. (3R)-3-Hydroxyoctanoyl-[acyl-carrier protein] <=> trans-Oct-2-enoyl-[acp] + H2O (R04537, EC 4.2.1.59). Catalysed by 3-hydroxyacyl-[acyl-carrier-protein] dehydratase: MTHMO_1854; UDP-3-O-[3-hydroxymyristoyl] N-acetylglucosamine deacetylase / 3-hydroxyacyl-[acyl-carrier-protein] dehydratase: fabZ.
Step 12: trans-Oct-2-enoyl-[acp] <=> Octanoyl-[acp]. Octanoyl-[acp] + NAD+ <=> trans-Oct-2-enoyl-[acp] + NADH + H+ (R04958, EC 1.3.1.9). Catalysed by enoyl-[acyl-carrier protein] reductase I: fabI. Alternatively: Octanoyl-[acp] + NADP+ <=> trans-Oct-2-enoyl-[acp] + NADPH + H+ (R04959, EC 1.3.1.10). Catalysed by enoyl-[acyl-carrier protein] reductase I: fabI.
Step 13: Octanoyl-[acp] + Malonyl-[acyl-carrier protein] => 3-Oxodecanoyl-[acp]. Octanoyl-[acp] + Malonyl-[acyl-carrier protein] <=> 3-Oxodecanoyl-[acp] + CO2 + Acyl-carrier protein (R04960, EC 2.3.1.179). Catalysed by 3-oxoacyl-[acyl-carrier-protein] synthase II: MTHMO_1128, fabF.
Step 14: 3-Oxodecanoyl-[acp] <=> (3R)-3-Hydroxydecanoyl-[acyl-carrier protein]. (3R)-3-Hydroxydecanoyl-[acyl-carrier protein] + NADP+ <=> 3-Oxodecanoyl-[acp] + NADPH (R04534, EC 1.1.1.100). Catalysed by 3-oxoacyl-[acyl-carrier protein] reductase: MTHMO_1470, fabG.
Step 15: (3R)-3-Hydroxydecanoyl-[acyl-carrier protein] <=> trans-Dec-2-enoyl-[acp]. (3R)-3-Hydroxydecanoyl-[acyl-carrier protein] <=> trans-Dec-2-enoyl-[acp] + H2O (R04535, EC 4.2.1.59). Catalysed by 3-hydroxyacyl-[acyl-carrier-protein] dehydratase: MTHMO_1854; UDP-3-O-[3-hydroxymyristoyl] N-acetylglucosamine deacetylase / 3-hydroxyacyl-[acyl-carrier-protein] dehydratase: fabZ.
Step 16: trans-Dec-2-enoyl-[acp] <=> Decanoyl-[acp]. Decanoyl-[acp] + NAD+ <=> trans-Dec-2-enoyl-[acp] + NADH + H+ (R04961, EC 1.3.1.9). Catalysed by enoyl-[acyl-carrier protein] reductase I: fabI. Alternatively: Decanoyl-[acp] + NADP+ <=> trans-Dec-2-enoyl-[acp] + NADPH + H+ (R04962, EC 1.3.1.10). Catalysed by enoyl-[acyl-carrier protein] reductase I: fabI.
Step 17: Decanoyl-[acp] + Malonyl-[acyl-carrier protein] => 3-Oxododecanoyl-[acp]. Decanoyl-[acp] + Malonyl-[acyl-carrier protein] <=> 3-Oxododecanoyl-[acp] + CO2 + Acyl-carrier protein (R04963, EC 2.3.1.179). Catalysed by 3-oxoacyl-[acyl-carrier-protein] synthase II: MTHMO_1128, fabF.
Step 18: 3-Oxododecanoyl-[acp] <=> (3R)-3-Hydroxydodecanoyl-[acyl-carrier protein]. (3R)-3-Hydroxydodecanoyl-[acyl-carrier protein] + NADP+ <=> 3-Oxododecanoyl-[acp] + NADPH + H+ (R04964, EC 1.1.1.100). Catalysed by 3-oxoacyl-[acyl-carrier protein] reductase: MTHMO_1470, fabG.
Step 19: (3R)-3-Hydroxydodecanoyl-[acyl-carrier protein] <=> trans-Dodec-2-enoyl-[acp]. (3R)-3-Hydroxydodecanoyl-[acyl-carrier protein] <=> trans-Dodec-2-enoyl-[acp] + H2O (R04965, EC 4.2.1.59). Catalysed by 3-hydroxyacyl-[acyl-carrier-protein] dehydratase: MTHMO_1854; UDP-3-O-[3-hydroxymyristoyl] N-acetylglucosamine deacetylase / 3-hydroxyacyl-[acyl-carrier-protein] dehydratase: fabZ.
Step 20: trans-Dodec-2-enoyl-[acp] <=> Dodecanoyl-[acyl-carrier protein]. Dodecanoyl-[acyl-carrier protein] + NAD+ <=> trans-Dodec-2-enoyl-[acp] + NADH + H+ (R04724, EC 1.3.1.9). Catalysed by enoyl-[acyl-carrier protein] reductase I: fabI. Alternatively: Dodecanoyl-[acyl-carrier protein] + NADP+ <=> trans-Dodec-2-enoyl-[acp] + NADPH + H+ (R04725, EC 1.3.1.10). Catalysed by enoyl-[acyl-carrier protein] reductase I: fabI.
Step 21: Dodecanoyl-[acyl-carrier protein] + Malonyl-[acyl-carrier protein] => 3-Oxotetradecanoyl-[acp]. Dodecanoyl-[acyl-carrier protein] + Malonyl-[acyl-carrier protein] <=> 3-Oxotetradecanoyl-[acp] + CO2 + Acyl-carrier protein (R04726, EC 2.3.1.179). Catalysed by 3-oxoacyl-[acyl-carrier-protein] synthase II: MTHMO_1128, fabF.
Step 22: 3-Oxotetradecanoyl-[acp] <=> (3R)-3-Hydroxytetradecanoyl-[acyl-carrier protein]. (3R)-3-Hydroxytetradecanoyl-[acyl-carrier protein] + NADP+ <=> 3-Oxotetradecanoyl-[acp] + NADPH + H+ (R04566, EC 1.1.1.100). Catalysed by 3-oxoacyl-[acyl-carrier protein] reductase: MTHMO_1470, fabG.
Step 23: (3R)-3-Hydroxytetradecanoyl-[acyl-carrier protein] <=> trans-Tetradec-2-enoyl-[acp]. (3R)-3-Hydroxytetradecanoyl-[acyl-carrier protein] <=> trans-Tetradec-2-enoyl-[acp] + H2O (R04568, EC 4.2.1.59). Catalysed by 3-hydroxyacyl-[acyl-carrier-protein] dehydratase: MTHMO_1854; UDP-3-O-[3-hydroxymyristoyl] N-acetylglucosamine deacetylase / 3-hydroxyacyl-[acyl-carrier-protein] dehydratase: fabZ.
Step 24: trans-Tetradec-2-enoyl-[acp] <=> Tetradecanoyl-[acp]. Tetradecanoyl-[acp] + NAD+ <=> trans-Tetradec-2-enoyl-[acp] + NADH + H+ (R04966, EC 1.3.1.9). Catalysed by enoyl-[acyl-carrier protein] reductase I: fabI. Alternatively: Tetradecanoyl-[acp] + NADP+ <=> trans-Tetradec-2-enoyl-[acp] + NADPH + H+ (R04967, EC 1.3.1.10). Catalysed by enoyl-[acyl-carrier protein] reductase I: fabI.
Step 25: Tetradecanoyl-[acp] + Malonyl-[acyl-carrier protein] => 3-Oxohexadecanoyl-[acp]. Tetradecanoyl-[acp] + Malonyl-[acyl-carrier protein] <=> 3-Oxohexadecanoyl-[acp] + CO2 + Acyl-carrier protein (R04968, EC 2.3.1.179). Catalysed by 3-oxoacyl-[acyl-carrier-protein] synthase II: MTHMO_1128, fabF.
Step 26: 3-Oxohexadecanoyl-[acp] <=> (3R)-3-Hydroxypalmitoyl-[acyl-carrier protein]. (3R)-3-Hydroxypalmitoyl-[acyl-carrier protein] + NADP+ <=> 3-Oxohexadecanoyl-[acp] + NADPH + H+ (R04543, EC 1.1.1.100). Catalysed by 3-oxoacyl-[acyl-carrier protein] reductase: MTHMO_1470, fabG.
Step 27: (3R)-3-Hydroxypalmitoyl-[acyl-carrier protein] <=> trans-Hexadec-2-enoyl-[acp]. (3R)-3-Hydroxypalmitoyl-[acyl-carrier protein] <=> trans-Hexadec-2-enoyl-[acp] + H2O (R04544, EC 4.2.1.59). Catalysed by 3-hydroxyacyl-[acyl-carrier-protein] dehydratase: MTHMO_1854; UDP-3-O-[3-hydroxymyristoyl] N-acetylglucosamine deacetylase / 3-hydroxyacyl-[acyl-carrier-protein] dehydratase: fabZ.
Step 28: trans-Hexadec-2-enoyl-[acp] <=> Hexadecanoyl-[acp]. Hexadecanoyl-[acp] + NAD+ <=> trans-Hexadec-2-enoyl-[acp] + NADH + H+ (R04969, EC 1.3.1.9). Catalysed by enoyl-[acyl-carrier protein] reductase I: fabI. Alternatively: Hexadecanoyl-[acp] + NADP+ <=> trans-Hexadec-2-enoyl-[acp] + NADPH + H+ (R04970, EC 1.3.1.10). Catalysed by enoyl-[acyl-carrier protein] reductase I: fabI.

[Reaction sequence 2 (genes listed for only part of it)]
Step 1: Acetyl-CoA <=> Malonyl-CoA. ATP + Acetyl-CoA + HCO3- <=> ADP + Orthophosphate + Malonyl-CoA (R00742, EC 6.4.1.2). Catalysed by acetyl-CoA carboxylase, biotin carboxylase subunit: pycA (MTHMO_1880); acetyl-CoA carboxylase carboxyl transferase subunit alpha: accA (MTHMO_0521); acetyl-CoA carboxylase carboxyl transferase subunit beta: accD (MTHMO_0518); acetyl-CoA carboxylase biotin carboxyl carrier protein: accB (MTHMO_1072).
Step 2: Malonyl-CoA => Malonyl-[acyl-carrier protein]. Malonyl-CoA + Acyl-carrier protein <=> CoA + Malonyl-[acyl-carrier protein] (R01626, EC 2.3.1.39). Catalysed by [acyl-carrier-protein] S-malonyltransferase: MTHMO_0658.
Step 3: From the substrate of step 1: Acetyl-CoA => Acetyl-[acyl-carrier protein]. Reaction R01624. No gene is listed for this step.
Step 4: Acetyl-[acyl-carrier protein] + Malonyl-[acyl-carrier protein] => Acetoacetyl-[acp]. Reaction R04355 (MTHMO_1128, fabF), as in step 1 of reaction sequence 1.
Alternative to steps 3-4: Acetyl-CoA + Malonyl-[acyl-carrier protein] => Acetoacetyl-[acp]. Acetyl-CoA + Malonyl-[acyl-carrier protein] <=> Acetoacetyl-[acp] + CoA + CO2 (R10707, EC 2.3.1.180). Catalysed by 3-oxoacyl-[acyl-carrier-protein] synthase III: fabH (MTHMO_1175).

[Further reactions]
Acyl-[acyl-carrier protein] + Malonyl-[acyl-carrier protein] => 3-Oxoacyl-[acyl-carrier protein]. Acyl-[acyl-carrier protein] + Malonyl-[acyl-carrier protein] <=> 3-Oxoacyl-[acyl-carrier protein] + CO2 + Acyl-carrier protein (R02768, EC 2.3.1.179). Catalysed by 3-oxoacyl-[acyl-carrier-protein] synthase II: MTHMO_1128, fabF.
3-Oxoacyl-[acyl-carrier protein] <=> (3R)-3-Hydroxyacyl-[acyl-carrier protein]. (3R)-3-Hydroxyacyl-[acyl-carrier protein] + NADP+ <=> 3-Oxoacyl-[acyl-carrier protein] + NADPH + H+ (R02767, EC 1.1.1.100). Catalysed by 3-oxoacyl-[acyl-carrier protein] reductase: MTHMO_1470, fabG.
(3R)-3-Hydroxyacyl-[acyl-carrier protein] <=> trans-2,3-Dehydroacyl-[acyl-carrier protein]. (3R)-3-Hydroxyacyl-[acyl-carrier protein] <=> trans-2,3-Dehydroacyl-[acyl-carrier protein] + H2O (R10208, EC 4.2.1.59). Catalysed by 3-hydroxyacyl-[acyl-carrier-protein] dehydratase: MTHMO_1854; UDP-3-O-[3-hydroxymyristoyl] N-acetylglucosamine deacetylase / 3-hydroxyacyl-[acyl-carrier-protein] dehydratase: fabZ.
trans-2,3-Dehydroacyl-[acyl-carrier protein] <=> Acyl-[acyl-carrier protein]. Acyl-[acyl-carrier protein] + NAD+ <=> trans-2,3-Dehydroacyl-[acyl-carrier protein] + NADH + H+ (R01403, EC 1.3.1.9). Catalysed by enoyl-[acyl-carrier protein] reductase I: fabI.
trans-2,3-Dehydroacyl-[acyl-carrier protein] <=> Acyl-[acyl-carrier protein]. Acyl-[acyl-carrier protein] + NADP+ <=> trans-2,3-Dehydroacyl-[acyl-carrier protein] + NADPH + H+ (R01404, EC 1.3.1.10). Catalysed by enoyl-[acyl-carrier protein] reductase I: fabI.
Hexadecanoyl-[acp] + Malonyl-[acyl-carrier protein] => 3-Oxostearoyl-[acp]. Hexadecanoyl-[acp] + Malonyl-[acyl-carrier protein] <=> 3-Oxostearoyl-[acp] + Acyl-carrier protein + CO2 (R07762, EC 2.3.1.179). Catalysed by 3-oxoacyl-[acyl-carrier-protein] synthase II: MTHMO_1128, fabF.
3-Oxostearoyl-[acp] <=> (3R)-3-Hydroxyoctadecanoyl-[acyl-carrier protein]. 3-Oxostearoyl-[acp] + NADPH + H+ <=> (3R)-3-Hydroxyoctadecanoyl-[acyl-carrier protein] + NADP+ (R07763, EC 1.1.1.100). Catalysed by 3-oxoacyl-[acyl-carrier protein] reductase: MTHMO_1470, fabG.
(3R)-3-Hydroxyoctadecanoyl-[acyl-carrier protein] <=> (2E)-Octadecenoyl-[acp]. (3R)-3-Hydroxyoctadecanoyl-[acyl-carrier protein] <=> (2E)-Octadecenoyl-[acp] + H2O (R07764, EC 2.3.1.-, 4.2.1.-). Catalysed by 3-hydroxyacyl-[acyl-carrier-protein] dehydratase: MTHMO_1854.
(2E)-Octadecenoyl-[acp] <=> Octadecanoyl-[acyl-carrier protein]. (2E)-Octadecenoyl-[acp] + NADH + H+ <=> Octadecanoyl-[acyl-carrier protein] + NAD+ (R07765, EC 1.3.1.9). Catalysed by enoyl-[acyl-carrier protein] reductase I: fabI.

[Other genes on the map]
MTHMO_1130: Acyl carrier protein [K02078]
acpP (MTHMO_0655): acyl carrier protein (ACP) [K02078]

The pathway described above: Fatty acid biosynthesis - Methylacidimicrobium sp. AP8
KEGG pathway meap00061
Class: Metabolism > Lipid metabolism

[Modules complete in this genome]
Fatty acid biosynthesis, initiation (M00082)
Fatty acid biosynthesis, elongation (M00083)
